Organism: Homo sapiens

Components:
- KIR3DL1 (Killer cell immunoglobulin-like receptor 3DL1, UniProt P43629)
- KIR2DS2 (Killer cell immunoglobulin-like receptor 2DS2, UniProt P43631)
- KIR2DS1 (Killer cell immunoglobulin-like receptor 2DS1, UniProt Q14954)

hu.MAP: huMAP3_08519.1
Evidence: machine learning method evidence used in automatic assertion (ECO:0008004)

Complex: Predicted complex KIR2DS1-KIR2DS2-KIR3DL1
Complex Portal accession: CPX-24601